Pathway: Valine, leucine and isoleucine degradation - Aegicerorhabdus qinzhovensis
KEGG pathway aqn00280
Organism: Aegicerorhabdus qinzhovensis (Prokaryotes > Bacteria > other Gammaproteobacteria > Aegicerorhabdus)
Projected from a reference pathway through KEGG orthologs, so not all of it need apply to this organism.
Only part of this genome's gene assignments is listed here.
Class: Metabolism > Amino acid metabolism

## Reactions
Enzyme N6-(dihydrolipoyl)lysine => Enzyme N6-(lipoyl)lysine. Enzyme N6-(dihydrolipoyl)lysine + NAD+ <=> Enzyme N6-(lipoyl)lysine + NADH + H+ (R07618, EC 1.8.1.4). Catalysed by dihydrolipoyl dehydrogenase: lpdA (WDB71_01840).
2-Methylacetoacetyl-CoA => Propanoyl-CoA + Acetyl-CoA. Propanoyl-CoA + Acetyl-CoA <=> CoA + 2-Methylacetoacetyl-CoA (R00927, EC 2.3.1.16). Catalysed by acetyl-CoA acyltransferase: fadA (WDB71_00050).
Acetyl-CoA <=> Acetoacetyl-CoA. 2 Acetyl-CoA <=> CoA + Acetoacetyl-CoA (R00238, EC 2.3.1.16). Catalysed by acetyl-CoA acyltransferase: fadA.
(S)-3-Hydroxyisobutyrate <=> (S)-Methylmalonate semialdehyde. (S)-3-Hydroxyisobutyrate + NAD+ <=> (S)-Methylmalonate semialdehyde + NADH + H+ (R05066, EC 1.1.1.31). Catalysed by 3-hydroxyisobutyrate dehydrogenase: mmsB (WDB71_10900).
